# Sulfur relay system - Bartonella ancashensis
KEGG pathway banc04122
Organism: Bartonella ancashensis (Prokaryotes > Bacteria > Alphaproteobacteria > Bartonella)
The steps and any description are KEGG's general ones. This genome's genes are matched to them by orthology.
Class: Genetic Information Processing > Folding, sorting and degradation

Ubiquitin and ubiquitin-like proteins (Ubls) are signalling messengers that control many cellular functions, such as cell proliferation, apoptosis, and DNA repair. It is suggested that Ub-protein modification evolved from prokaryotic sulfurtransfer systems. Molybdenum cofactor (Moco) and thiamin are sulfur-containing cofactors whose biosynthesis includes a key sulfur transfer step that uses unique sulfur carrier proteins, MoaD and ThiS. Ubiquitin, MoaD, and ThiS are all structurally related proteins whose C-termini are activated through adenylation by homologous E1-like enzymes. s2T biosynthesis may share similar chemistry with Moco and thiamin synthesis. In Saccharomyces cerevisiae, Urm1 and Uba4 function as part of a ubl protein conjugation system, though they have sequence homology to bacterial sulfur-transfer enzymes and the ability to function in sulfur transfer.

Genes
- PU02_0977: Cysteine desulfurase [K04487; EC 2.8.1.7]
- PU02_0747: tRNA-specific 2-thiouridylase MnmA [K00566; EC 2.8.1.13]
- PU02_1208: Sulfur carrier protein ThiS [K03154]
